Photosynthesis > photophosphorylation > photosystem II > photosynthetic acclimation > regulatory phosphorylation > protein kinase (STN7)
Allium sativum, MapMan bin assignment (PLAZA 5.0)

Identifier: 1.1.1.5.1.1
Parent bin: Photosynthesis > photophosphorylation > photosystem II > photosynthetic acclimation > regulatory phosphorylation

Genes assigned to this bin (1):
- Asa8G02753
